Organism: Beta vulgaris
Source: MapMan bin assignment (PLAZA 5.0)

Hexose transporter (4):
EL10Ac2g04553, EL10Ac8g18307, EL10Ac8g18439, EL10Ac9g22039

Hexose transporter (2):
EL10Ac3g05083 EL10Ac7g16066

Inositol transporter (4):
EL10Ac8g20221, EL10Ac8g20220, EL10Ac3g05579, EL10Ac8g20222

Monosaccharide transporter (4):
EL10Ac9g21539 EL10Ac6g15035 EL10Ac1g01886 EL10Ac5g10895

Monosaccharide transporter (7):
EL10Ac3g06531, EL10Ac6g15554, EL10Ac7g17182, EL10Ac4g09292, EL10As7g23730, EL10Ac4g09291, EL10Ac4g09296

Monosaccharide transporter (13):
EL10Ac3g06438 EL10Ac1g01228 EL10Ac9g21681 EL10Ac8g18829 EL10Ac9g22974 EL10Ac8g18416 EL10Ac4g09045 EL10Ac8g20536 EL10Ac3g07078 EL10Ac5g11352 EL10Ac5g12724 EL10Ac3g06666 EL10Ac5g10490

Polyol/monosaccharide transporter (5):
EL10Ac6g14926, EL10Ac8g18490, EL10Ac8g20334, EL10Ac9g20717, EL10Ac9g21748

MapMan bin: Solute transport > carrier-mediated transport > MFS superfamily > SP family
Identifier: 24.2.2.1
Parent bin: Solute transport > carrier-mediated transport > MFS superfamily
Child terms with annotated genes: Solute transport > carrier-mediated transport > MFS superfamily > SP family > hexose transporter (SGB/GlcT) (4); Solute transport > carrier-mediated transport > MFS superfamily > SP family > hexose transporter (VGT) (2); Solute transport > carrier-mediated transport > MFS superfamily > SP family > inositol transporter (INT) (4); Solute transport > carrier-mediated transport > MFS superfamily > SP family > monosaccharide transporter (AZT) (4); Solute transport > carrier-mediated transport > MFS superfamily > SP family > monosaccharide transporter (ERD6) (7); Solute transport > carrier-mediated transport > MFS superfamily > SP family > monosaccharide transporter (STP) (13); Solute transport > carrier-mediated transport > MFS superfamily > SP family > polyol/monosaccharide transporter (PLT) (5)
